Riboflavin biosynthesis in Rhizoctonia solani 123E

Class: Cofactor biosynthesis. Proteins placed by automatic annotation (unreviewed entries).

Sub-pathway: 2-hydroxy-3-oxobutyl phosphate from D-ribulose 5-phosphate
Step 1 of 1: 3,4-dihydroxy-2-butanone-4-phosphate synthase (EC 4.1.99.12). Genes: V565_007230 (A0A074SZK0)
  D-ribulose 5-phosphate = (2S)-2-hydroxy-3-oxobutyl phosphate + formate + H(+) [RHEA:18457]

Sub-pathway: riboflavin from 2-hydroxy-3-oxobutyl phosphate and 5-amino-6-(D-ribitylamino)uracil
Step 1 of 2: 6,7-dimethyl-8-ribityllumazine synthase (EC 2.5.1.78). Genes: V565_046410 (A0A074S6A3)
  (2S)-2-hydroxy-3-oxobutyl phosphate + 5-amino-6-(D-ribitylamino)uracil = 6,7-dimethyl-8-(1-D-ribityl)lumazine + phosphate + 2 H2O + H(+) [RHEA:26152]
